Organism: Coffea canephora
Source: MapMan bin assignment (PLAZA 5.0)

Genes assigned to this bin (1):
- Cc02_g22290

MapMan bin: Protein biosynthesis > mRNA quality control > Exon Junction complex (EJC) > peripheral components > component PYM
Identifier: 17.3.1.2.3
Parent bin: Protein biosynthesis > mRNA quality control > Exon Junction complex (EJC) > peripheral components
